A KEGG organism pathway
Organism: Methylococcus sp. EFPC2 (Prokaryotes > Bacteria > other Gammaproteobacteria > Methylococcus)
Projected from a reference pathway through KEGG orthologs, so not all of it need apply to this organism.
Only part of this genome's gene assignments is listed here.

## Reaction sequence 1
1. D-Glucose 1-phosphate => ADP-glucose. ATP + D-Glucose 1-phosphate <=> Diphosphate + ADP-glucose (R00948, EC 2.7.7.27). Catalysed by glucose-1-phosphate adenylyltransferase: glgC (JWZ97_10920).
2. ADP-glucose => Amylose. ADP-glucose + Amylose <=> ADP + Amylose (R02421, EC 2.4.1.21). Catalysed by starch synthase: JWZ97_13340.
3. Amylose <=> Starch (R02110, EC 2.4.1.18). Catalysed by 1,4-alpha-glucan branching enzyme: glgB (JWZ97_10925).
4. Starch => Maltodextrin. Starch + n H2O <=> (n+1) Maltodextrin (R11261, EC 3.2.1.68). Catalysed by isoamylase: glgX (JWZ97_04985), glgX (JWZ97_05200).
5. Maltodextrin <=> 1-alpha-D-[(1->4)-alpha-D-Glucosyl](n-1)-alpha-D-glucopyranoside (R01824, EC 5.4.99.15). Catalysed by (1->4)-alpha-D-glucan 1-alpha-D-glucosylmutase: treY (JWZ97_05005).
6. 1-alpha-D-[(1->4)-alpha-D-Glucosyl](n-1)-alpha-D-glucopyranoside => alpha,alpha-Trehalose. 1-alpha-D-[(1->4)-alpha-D-Glucosyl](n-1)-alpha-D-glucopyranoside + H2O <=> alpha,alpha-Trehalose + Maltodextrin (R11256, EC 3.2.1.141). Catalysed by maltooligosyltrehalose trehalohydrolase: treZ (JWZ97_05000).

## Further reactions
* D-Glucose 1-phosphate => UDP-glucose. UTP + D-Glucose 1-phosphate <=> Diphosphate + UDP-glucose (R00289, EC 2.7.7.9). Catalysed by UTP--glucose-1-phosphate uridylyltransferase: galU (JWZ97_02760), galU (JWZ97_10385).
* Starch => D-Glucose 1-phosphate. Starch + Orthophosphate <=> Amylose + D-Glucose 1-phosphate (R02111, EC 2.4.1.1). Catalysed by glycogen phosphorylase: JWZ97_08695, JWZ97_10080; 4-alpha-glucanotransferase: malQ (JWZ97_10915); 4-alpha-glucanotransferase: JWZ97_08450.
* D-Glucose => D-Glucose 6-phosphate. ATP + D-Glucose <=> ADP + D-Glucose 6-phosphate (R00299, EC 2.7.1.2). Catalysed by glucokinase: glk (JWZ97_03875).
* D-Glucose + ADP-glucose => alpha,alpha-Trehalose. ADP-glucose + D-Glucose <=> alpha,alpha-Trehalose + ADP (R08946, EC 2.4.1.245). Catalysed by trehalose synthase: JWZ97_04995.
* D-Glucose + UDP-glucose => alpha,alpha-Trehalose. UDP-glucose + D-Glucose <=> alpha,alpha-Trehalose + UDP (R11306, EC 2.4.1.245). Catalysed by trehalose synthase: JWZ97_04995.
* D-Glucose 6-phosphate <=> D-Fructose 6-phosphate (R00771, EC 5.3.1.9). Catalysed by glucose-6-phosphate isomerase: pgi (JWZ97_15415).
* Maltose => D-Glucose + Amylose. Amylose + n D-Glucose <=> n Maltose (R05196, EC 2.4.1.25). Catalysed by 4-alpha-glucanotransferase: malQ; 4-alpha-glucanotransferase: JWZ97_08450.
* D-Fructose + UDP-glucose => Sucrose. UDP-glucose + D-Fructose <=> UDP + Sucrose (R00806, EC 2.4.1.13). Catalysed by sucrose synthase: JWZ97_01135.

The pathway described above: Starch and sucrose metabolism - Methylococcus sp. EFPC2
KEGG pathway meef00500
Class: Metabolism > Carbohydrate metabolism

## Modules complete in this genome
* Trehalose biosynthesis, D-glucose-1P => trehalose (M00565)
* Glycogen biosynthesis, glucose-1P => glycogen/starch (M00854)
